# Protein biosynthesis > organelle machinery > plastidial ribosome biogenesis > large ribosomal subunit proteome > component bL31c

Organism: Spirodela polyrhiza
Source: MapMan bin assignment (MapMan store resource 545)

Genes assigned to this bin (1):
- spipo0g0021000

Identifier: 17.6.2.2.26
Parent bin: Protein biosynthesis > organelle machinery > plastidial ribosome biogenesis > large ribosomal subunit proteome
